Organism: Zunongwangia profunda SM-A87, genome GCF_000023465.1 (Bacteroidota); 5 of 8 orthologous groups of one pathway present.

- PdxB, 4-phosphoerythronate dehydrogenase (COG1052; EC 1.1.1.290): ZPR_RS00045 (WP_316928299.1, 262 aa), ZPR_RS11375 (WP_013071817.1, 300 aa), ZPR_RS16125 (WP_008616405.1, 331 aa)
  4-phospho-D-erythronate + NAD(+) = (R)-3-hydroxy-2-oxo-4-phosphooxybutanoate + NADH + H(+)
- dxs, Deoxyxylulose-5-phosphate synthase (COG1154; EC 2.2.1.7): ZPR_RS01980 (WP_013069924.1, 588 aa)
  D-glyceraldehyde 3-phosphate + pyruvate + H(+) = 1-deoxy-D-xylulose 5-phosphate + CO2
- pdxA, 4-hydroxy-L-threonine phosphate dehydrogenase PdxA (COG1995; EC 1.1.1.262): ZPR_RS21920 (WP_041579370.1, 348 aa)
  4-(phosphooxy)-L-threonine + NAD(+) = 3-amino-2-oxopropyl phosphate + CO2 + NADH
- pdxJ, Pyridoxine 5'-phosphate synthase PdxJ (COG0854; EC 2.6.99.2): ZPR_RS02995 (WP_041579540.1, 238 aa)
  3-amino-2-oxopropyl phosphate + 1-deoxy-D-xylulose 5-phosphate = pyridoxine 5'-phosphate + phosphate + 2 H2O + H(+)
- pdxH, Pyridoxine/pyridoxamine 5'-phosphate oxidase (COG0259; EC 1.4.3.5): ZPR_RS09065 (WP_013071337.1, 214 aa)
  (1) pyridoxamine 5'-phosphate + O2 + H2O = pyridoxal 5'-phosphate + H2O2 + NH4(+). (2) pyridoxine 5'-phosphate + O2 = pyridoxal 5'-phosphate + H2O2
Not found in this genome: pdxK (COG2240), SNZ1 (COG0214), SNZ2 (COG0311)

Pathway or system: Pyridoxal phosphate biosynthesis.
